A KEGG organism pathway
Organism: Corynebacterium belfantii (Prokaryotes > Bacteria > Actinomycetota > Corynebacterium)
Derived from the reference map by orthology, which does not show that the pathway is active here.

Reaction sequence 1 (genes listed for only part of it):
1. GTP => Formamidopyrimidine nucleoside triphosphate. GTP + H2O <=> Formamidopyrimidine nucleoside triphosphate (R00428, EC 3.5.4.16). Catalysed by GTP cyclohydrolase IA: folE (ABMV07_11455).
2. Formamidopyrimidine nucleoside triphosphate => 2,5-Diaminopyrimidine nucleoside triphosphate. Formamidopyrimidine nucleoside triphosphate + H2O <=> 2,5-Diaminopyrimidine nucleoside triphosphate + Formate (R05046, EC 3.5.4.16). Catalysed by GTP cyclohydrolase IA: folE.
3. 2,5-Diaminopyrimidine nucleoside triphosphate <=> 2,5-Diamino-6-(5'-triphosphoryl-3',4'-trihydroxy-2'-oxopentyl)-amino-4-oxopyrimidine (R05048, EC 3.5.4.16). Catalysed by GTP cyclohydrolase IA: folE.
4. 2,5-Diamino-6-(5'-triphosphoryl-3',4'-trihydroxy-2'-oxopentyl)-amino-4-oxopyrimidine => 7,8-Dihydroneopterin 3'-triphosphate. 7,8-Dihydroneopterin 3'-triphosphate + H2O <=> 2,5-Diamino-6-(5'-triphosphoryl-3',4'-trihydroxy-2'-oxopentyl)-amino-4-oxopyrimidine (R04639, EC 3.5.4.16). Catalysed by GTP cyclohydrolase IA: folE.
5. 7,8-Dihydroneopterin 3'-triphosphate => Dihydroneopterin phosphate. Reaction R04638. No gene is listed for this step.
6. Dihydroneopterin phosphate => 7,8-Dihydroneopterin. Reaction R04621. No gene is listed for this step.
7. 7,8-Dihydroneopterin => 6-(Hydroxymethyl)-7,8-dihydropterin. 7,8-Dihydroneopterin <=> Glycolaldehyde + 6-(Hydroxymethyl)-7,8-dihydropterin (R03504, EC 4.1.2.25). Catalysed by 7,8-dihydroneopterin aldolase/epimerase/oxygenase: folB (ABMV07_11440).
8. 6-(Hydroxymethyl)-7,8-dihydropterin => 6-Hydroxymethyl-7,8-dihydropterin diphosphate. ATP + 6-(Hydroxymethyl)-7,8-dihydropterin <=> AMP + 6-Hydroxymethyl-7,8-dihydropterin diphosphate (R03503, EC 2.7.6.3). Catalysed by 2-amino-4-hydroxy-6-hydroxymethyldihydropteridine diphosphokinase: folK (ABMV07_11435).
9. From the product of step 7: 6-(Hydroxymethyl)-7,8-dihydropterin => Dihydropteroate. 6-(Hydroxymethyl)-7,8-dihydropterin + 4-Aminobenzoate <=> Dihydropteroate + H2O (R03066, EC 2.5.1.15). Catalysed by dihydropteroate synthase: folP (ABMV07_11445).
10. From the product of step 8: 6-Hydroxymethyl-7,8-dihydropterin diphosphate => Dihydropteroate. 6-Hydroxymethyl-7,8-dihydropterin diphosphate + 4-Aminobenzoate <=> Diphosphate + Dihydropteroate (R03067, EC 2.5.1.15). Catalysed by dihydropteroate synthase: folP.
11. Dihydropteroate => Dihydrofolate. ATP + Dihydropteroate + L-Glutamate <=> ADP + Orthophosphate + Dihydrofolate (R02237, EC 6.3.2.12, 6.3.2.17). Catalysed by dihydrofolate synthase / folylpolyglutamate synthase: ABMV07_10265.
12. Dihydrofolate <=> Tetrahydrofolate. Tetrahydrofolate + NAD+ <=> Dihydrofolate + NADH + H+ (R00936, EC 1.5.1.3). Catalysed by dihydrofolate reductase: ABMV07_04610. Alternatively: Tetrahydrofolate + NADP+ <=> Dihydrofolate + NADPH + H+ (R00939, EC 1.5.1.3). Catalysed by dihydrofolate reductase: ABMV07_04610.

Further reactions:
  GTP => 2,5-Diamino-6-(5-phospho-D-ribosylamino)pyrimidin-4(3H)-one. GTP + 4 H2O <=> Formate + 2,5-Diamino-6-(5-phospho-D-ribosylamino)pyrimidin-4(3H)-one + 2 Orthophosphate (R00425, EC 3.5.4.25). Catalysed by 3,4-dihydroxy 2-butanone 4-phosphate synthase / GTP cyclohydrolase II: ABMV07_07360.
  Adenylated molybdopterin => Molybdoenzyme molybdenum cofactor. Adenylated molybdopterin + Molybdate <=> Molybdoenzyme molybdenum cofactor + AMP + H2O (R09735, EC 2.10.1.1). Catalysed by molybdopterin molybdotransferase: glp (ABMV07_04780).
  7,8-Dihydroneopterin => 7,8-Dihydroxanthopterin. 7,8-Dihydroneopterin + Oxygen <=> 7,8-Dihydroxanthopterin + Formate + Glycolaldehyde (R11037, EC 1.13.11.81). Catalysed by 7,8-dihydroneopterin aldolase/epimerase/oxygenase: folB.
  7,8-Dihydroneopterin <=> 7,8-Dihydromonapterin (R11073, EC 5.1.99.8). Catalysed by 7,8-dihydroneopterin aldolase/epimerase/oxygenase: folB.
  Dihydrofolate <=> Folate. Dihydrofolate + NAD+ <=> Folate + NADH + H+ (R02235, EC 1.5.1.3). Catalysed by dihydrofolate reductase: ABMV07_04610.
  Folate => Tetrahydrofolate. Tetrahydrofolate + 2 NAD+ <=> Folate + 2 NADH + 2 H+ (R00937, EC 1.5.1.3). Catalysed by dihydrofolate reductase: ABMV07_04610.
  Tetrahydrofolate <=> THF-L-glutamate. ATP + Tetrahydrofolate + L-Glutamate <=> ADP + Orthophosphate + THF-L-glutamate (R00942, EC 6.3.2.17). Catalysed by dihydrofolate synthase / folylpolyglutamate synthase: ABMV07_10265.
  Folate => Tetrahydrofolate. Tetrahydrofolate + 2 NADP+ <=> Folate + 2 NADPH + 2 H+ (R00940, EC 1.5.1.3). Catalysed by dihydrofolate reductase: ABMV07_04610.
  Dihydrofolate <=> Folate. Dihydrofolate + NADP+ <=> Folate + NADPH + H+ (R02236, EC 1.5.1.3). Catalysed by dihydrofolate reductase: ABMV07_04610.
  7,8-Dihydrobiopterin => Tetrahydrobiopterin. Tetrahydrobiopterin + NADP+ <=> 7,8-Dihydrobiopterin + NADPH + H+ (R11765, EC 1.5.1.3). Catalysed by dihydrofolate reductase: ABMV07_04610.
  Chorismate => 4-Amino-4-deoxychorismate. Chorismate + L-Glutamine <=> 4-Amino-4-deoxychorismate + L-Glutamate (R01716, EC 2.6.1.85). Catalysed by para-aminobenzoate synthetase: pabB (ABMV07_10290).
  4-Amino-4-deoxychorismate => 4-Aminobenzoate. 4-Amino-4-deoxychorismate <=> 4-Aminobenzoate + Pyruvate (R05553, EC 4.1.3.38). Catalysed by 4-amino-4-deoxychorismate lyase: ABMV07_11035.
  THF-polyglutamate <=> THF-polyglutamate. ATP + THF-polyglutamate(n) + L-Glutamate <=> ADP + Orthophosphate + THF-polyglutamate(n+1) (R04241, EC 6.3.2.17). Catalysed by dihydrofolate synthase / folylpolyglutamate synthase: ABMV07_10265.

The pathway described above: Folate biosynthesis - Corynebacterium belfantii
KEGG pathway cbel00790
Class: Metabolism > Metabolism of cofactors and vitamins
